Organism: Eucalyptus grandis
Source: MapMan bin assignment (PLAZA 5.0)

Genes assigned to this bin (2):
- Eucgr.L03566
- LOC104454360 (syntaxin-81)

MapMan bin: Vesicle trafficking > post-Golgi trafficking > target membrane fusion > membrane fusion complexes > Qa-type SNARE components > SYP8-group component
Identifier: 22.3.5.1.1.5
Parent bin: Vesicle trafficking > post-Golgi trafficking > target membrane fusion > membrane fusion complexes > Qa-type SNARE components
